Organism: Sphaerobacter thermophilus DSM 20745. Proteins placed by automatic annotation (unreviewed entries).

Member: 3-hydroxyacyl-CoA dehydrogenase (EC 1.1.1.35). Genes: Sthe_2923 (D1C937)
  a (3S)-3-hydroxyacyl-CoA + NAD(+) = a 3-oxoacyl-CoA + NADH + H(+) [RHEA:22432]

Pathway: fatty acid beta-oxidation (lipid metabolism) in Sphaerobacter thermophilus DSM 20745.
